Pentose phosphate pathway in Corynebacterium lizhenjunii

Class: Carbohydrate degradation. Proteins placed by automatic annotation (unreviewed entries).

Sub-pathway: D-glyceraldehyde 3-phosphate and beta-D-fructose 6-phosphate from D-ribose 5-phosphate and D-xylulose 5-phosphate (non-oxidative stage)
Step 2 of 3: transaldolase (EC 2.2.1.2). Genes: tal (G7Y31_06115, A0A7T0KD52)
  D-sedoheptulose 7-phosphate + D-glyceraldehyde 3-phosphate = D-erythrose 4-phosphate + beta-D-fructose 6-phosphate [RHEA:17053]

Sub-pathway: D-ribulose 5-phosphate from D-glucose 6-phosphate (oxidative stage)
Step 1 of 3: glucose-6-phosphate dehydrogenase (NADP(+)) (EC 1.1.1.49); glucose-6-phosphate dehydrogenase [NAD(P)(+)] (EC 1.1.1.363). Genes: zwf (G7Y31_06120, A0A7T0PAY7)
  D-glucose 6-phosphate + NADP(+) = 6-phospho-D-glucono-1,5-lactone + NADPH + H(+) [RHEA:15841]
Step 2 of 3: 6-phosphogluconolactonase (EC 3.1.1.31). Genes: pgl (G7Y31_06130, A0A7T0KCY3)
  6-phospho-D-glucono-1,5-lactone + H2O = 6-phospho-D-gluconate + H(+) [RHEA:12556]
Step 3 of 3: phosphogluconate dehydrogenase (NADP(+)-dependent, decarboxylating) (EC 1.1.1.44). Genes: gndA (G7Y31_05700, A0A7T0KG47)
  6-phospho-D-gluconate + NADP(+) = D-ribulose 5-phosphate + CO2 + NADPH [RHEA:10116]
